Organism: Marinobacter fuscus. Proteins placed by automatic annotation (unreviewed entries).

Sub-pathway: malonyl-CoA from acetyl-CoA
Step 1 of 1: biotin carboxylase (EC 6.3.4.14). Genes: accC (C7H09_11605, A0A2T1K8Y3), accC (C7H09_08980, A0A2T1KDT5)
  N(6)-biotinyl-L-lysyl-[protein] + hydrogencarbonate + ATP = N(6)-carboxybiotinyl-L-lysyl-[protein] + ADP + phosphate + H(+) [RHEA:13501]
Step 1 of 1: acetyl-CoA carboxytransferase (EC 2.1.3.15). Genes: accD (C7H09_17305, A0A2T1K3R8), accA (C7H09_15145, A0A2T1K736)
  N(6)-carboxybiotinyl-L-lysyl-[protein] + acetyl-CoA = N(6)-biotinyl-L-lysyl-[protein] + malonyl-CoA [RHEA:54728]

Pathway: malonyl-CoA biosynthesis (lipid metabolism) in Marinobacter fuscus.
